Oxidative phosphorylation in Nocardioides szechwanensis

Class: Energy metabolism. Proteins placed by automatic annotation (unreviewed entries).

Member: cytochrome-c oxidase (EC 7.1.1.9). Genes: SAMN05192576_0672 (A0A1G9V6Z9)
  4 Fe(II)-[cytochrome c] + O2 + 8 H(+)(in) = 4 Fe(III)-[cytochrome c] + 2 H2O + 4 H(+)(out) [RHEA:11436]
